A KEGG organism pathway
Organism: Nocardiopsis alba (Prokaryotes > Bacteria > Actinomycetota > Nocardiopsis)
Genes are placed on KEGG's reference pathway by orthology. The organism may not use every step.
Only part of this genome's gene assignments is listed here.

## Reactions
  Formamide => Ammonia. Formamide + H2O <=> Formate + Ammonia (R00524, EC 3.5.1.49). Catalysed by formamidase: amdA (B005_4472).
  3-Cyano-L-alanine => gamma-Glutamyl-beta-cyanoalanine. 3-Cyano-L-alanine + L-Glutamate <=> gamma-Glutamyl-beta-cyanoalanine + H2O (R03970, EC 2.3.2.2). Catalysed by gamma-glutamyltranspeptidase / glutathione hydrolase: B005_3488.
  3-Aminopropiononitrile => gamma-Glutamyl-beta-aminopropiononitrile. 3-Aminopropiononitrile + L-Glutamate <=> gamma-Glutamyl-beta-aminopropiononitrile + H2O (R03971, EC 2.3.2.2). Catalysed by gamma-glutamyltranspeptidase / glutathione hydrolase: B005_3488.
  Dhurrin => (S)-4-Hydroxymandelonitrile. Dhurrin + H2O <=> (S)-4-Hydroxymandelonitrile + beta-D-Glucose (R10035, EC 3.2.1.21). Catalysed by beta-glucosidase: bglB (B005_0683); beta-glucosidase: B005_3472.
  Glycine <=> L-Serine. 5,10-Methylenetetrahydrofolate + Glycine + H2O <=> Tetrahydrofolate + L-Serine (R00945, EC 2.1.2.1). Catalysed by glycine hydroxymethyltransferase: B005_3296.
  Prunasin => Mandelonitrile. Prunasin + H2O <=> Mandelonitrile + D-Glucose (R02558, EC 3.2.1.21). Catalysed by beta-glucosidase: bglB; beta-glucosidase: B005_3472.
  Amygdalin => Prunasin. Prunasin + D-Glucose <=> Amygdalin + H2O (R02985, EC 3.2.1.21). Catalysed by beta-glucosidase: bglB; beta-glucosidase: B005_3472.
  Lotaustralin => (2R)-2-Hydroxy-2-methylbutanenitrile. Lotaustralin + H2O <=> (2R)-2-Hydroxy-2-methylbutanenitrile + beta-D-Glucose (R10039, EC 3.2.1.21). Catalysed by beta-glucosidase: bglB; beta-glucosidase: B005_3472.
  Linamarin => Acetone cyanohydrin. Linamarin + H2O <=> Acetone cyanohydrin + beta-D-Glucose (R10040, EC 3.2.1.21). Catalysed by beta-glucosidase: bglB; beta-glucosidase: B005_3472.

Name of this pathway: Cyanoamino acid metabolism - Nocardiopsis alba
KEGG pathway nal00460
Class: Metabolism > Metabolism of other amino acids
